AGORA2 Anaerovorax odorimutans DSM 5092: Citric acid cycle
Organism: Anaerovorax odorimutans DSM 5092
9 reactions and 6 genes.

1. aconitase (half-reaction A, Citrate hydro-lyase), EC 4.2.1.3
   Citrate <-> cis-Aconitate + Water  (cytosol)
   Genes: K292_RS0100520 and unknown gene

2. aconitase (half-reaction B, Isocitrate hydro-lyase), EC 4.2.1.3
   cis-Aconitate + Water <-> Isocitrate  (cytosol)
   Genes: K292_RS0100520 and unknown gene

3. isocitrate dehydrogenase NAD, EC 1.1.1.41
   Isocitrate + Nicotinamide adenine dinucleotide <-> 2-Oxoglutarate + Carbon dioxide + Nicotinamide adenine dinucleotide - reduced  (cytosol)
   Genes: K292_RS0100515

4. isocitrate dehydrogenase (NADP), EC 1.1.1.42
   Isocitrate + Nicotinamide adenine dinucleotide phosphate <-> 2-Oxoglutarate + Carbon dioxide + Nicotinamide adenine dinucleotide phosphate - reduced  (cytosol)

5. fumarate reductase, EC 1.3.99.1
   2-Demethylmenaquinol 8 + Fumarate -> 2-Demethylmenaquinone 8 + Succinate  (cytosol)

6. fumarate reductase, EC 1.3.99.1
   Fumarate + Ubiquinol-8 -> Ubiquinone-8 + Succinate  (cytosol)

7. Fumarase, EC 4.2.1.2
   Fumarate + Water <-> L-malate  (cytosol)
   Genes: K292_RS0114500

8. Oxaloacetate synthase, reversible, EC 2.3.3.1, 2.3.3.3, 4.1.3.7
   Citrate + Coenzyme A + proton <-> Acetyl-CoA + Water + Oxaloacetate  (cytosol)
   Genes: K292_RS0113245 or K292_RS0104050

9. phosphoenolpyruvate carboxykinase, EC 4.1.1.49
   ATP + Oxaloacetate <-> ADP + Carbon dioxide + Phosphoenolpyruvate  (cytosol)
   Genes: K292_RS0108165